Cobalamine/B12 biosynthesis in Natronobacterium gregoryi SP2

Genome GCF_000230715.2 (Euryarchaeota); 19 of 24 orthologous groups present.

- CysG, Uroporphyrinogen-III C-methyltransferase (COG0007; EC 2.1.1.107): NATGR_RS00475 (WP_049887829.1, 265 aa)
  uroporphyrinogen III + 2 S-adenosyl-L-methionine = precorrin-2 + 2 S-adenosyl-L-homocysteine + H(+)
- CobF, Precorrin-2 methylase (COG2243; EC 2.1.1.130): NATGR_RS00490 (WP_005579889.1, 238 aa)
  precorrin-2 + S-adenosyl-L-methionine = precorrin-3A + S-adenosyl-L-homocysteine + H(+)
- CobJ, Precorrin-3B methylase (COG1010; EC 2.1.1.131): NATGR_RS00505 (WP_005579893.1, 282 aa), NATGR_RS00510 (WP_049887758.1, 358 aa)
  precorrin-3B + S-adenosyl-L-methionine = precorrin-4 + S-adenosyl-L-homocysteine + 3 H(+)
- CobM, Precorrin-4 methylase (COG2875; EC 2.1.1.133;EC 2.1.1.271): NATGR_RS00495 (WP_005579890.1, 273 aa)
  precorrin-4 + S-adenosyl-L-methionine = precorrin-5 + S-adenosyl-L-homocysteine; Co-precorrin-4 + S-adenosyl-L-methionine = Co-precorrin-5A + S-adenosyl-L-homocysteine + H(+)
- CobL, Precorrin-6B methylase 1 (COG2241; EC 2.1.1.132): NATGR_RS00560 (WP_005579907.1, 264 aa)
  precorrin-6B + 2 S-adenosyl-L-methionine = precorrin-8X + 2 S-adenosyl-L-homocysteine + CO2 + 3 H(+)
- CobL, Precorrin-6B methylase 2 (COG2242; EC 2.1.1.132): NATGR_RS00485 (WP_005579888.1, 185 aa)
  precorrin-6B + 2 S-adenosyl-L-methionine = precorrin-8X + 2 S-adenosyl-L-homocysteine + CO2 + 3 H(+)
- CobH, Precorrin-8X methylmutase CbiC/CobH (COG2082; EC 5.4.99.61): NATGR_RS00555 (WP_005579906.1, 247 aa)
  precorrin-8X + 3 H(+) = hydrogenobyrinate
- CobB, Cobyrinic acid a,c-diamide synthase (COG1797; EC 6.3.5.9;EC6.3.5.11): NATGR_RS02590 (WP_005576280.1, 434 aa)
  hydrogenobyrinate + 2 L-glutamine + 2 ATP + 2 H2O = hydrogenobyrinate a,c-diamide + 2 L-glutamate + 2 ADP + 2 phosphate + 2 H(+); cob(II)yrinate + 2 L-glutamine + 2 ATP + 2 H2O = cob(II)yrinate a,c diamide + 2 L-glutamate + 2 ADP + 2 phosphate + 2 H(+)
- CobN, Cobalamin biosynthesis protein CobN, Mg-chelatase (COG1429; EC 6.6.1.2): NATGR_RS00550 (WP_005579904.1, 1300 aa)
  hydrogenobyrinate a,c-diamide + Co(2+) + ATP + H2O = cob(II)yrinate a,c diamide + ADP + phosphate + 5 H(+)
- BtuR, ATP:corrinoid adenosyltransferase (COG2109; EC 2.5.1.17): NATGR_RS00570 (WP_049887830.1, 229 aa)
  (1) 2 cob(II)alamin + reduced [electron-transfer flavoprotein] + 2 ATP = 2 adenosylcob(III)alamin + 2 triphosphate + oxidized [electron-transfer flavoprotein] + 3 H(+). (2) 2 cob(II)yrinate a,c diamide + reduced [electron-transfer flavoprotein] + 2 ATP = 2 adenosylcob(III)yrinate a,c-diamide + 2 triphosphate + oxidized [electron-transfer flavoprotein] + 3 H(+)
- PduO, Cob(II)alamin adenosyltransferase (COG2096; EC 2.5.1.17): NATGR_RS13975 (WP_005578005.1, 177 aa)
  (1) 2 cob(II)alamin + reduced [electron-transfer flavoprotein] + 2 ATP = 2 adenosylcob(III)alamin + 2 triphosphate + oxidized [electron-transfer flavoprotein] + 3 H(+). (2) 2 cob(II)yrinate a,c diamide + reduced [electron-transfer flavoprotein] + 2 ATP = 2 adenosylcob(III)yrinate a,c-diamide + 2 triphosphate + oxidized [electron-transfer flavoprotein] + 3 H(+)
- CobQ, Cobyric acid synthase (COG1492; EC 6.3.5.10): NATGR_RS00580 (WP_005579915.1, 517 aa)
  adenosylcob(III)yrinate a,c-diamide + 4 L-glutamine + 4 ATP + 4 H2O = adenosylcob(III)yrate + 4 L-glutamate + 4 ADP + 4 phosphate + 4 H(+)
- CbiB, Cobalamin biosynthesis protein CobD/CbiB (COG1270; EC 6.3.1.10): NATGR_RS13430 (WP_049887805.1, 322 aa)
  (1) (R)-1-aminopropan-2-yl phosphate + adenosylcob(III)yrate + ATP = adenosylcob(III)inamide phosphate + ADP + phosphate + H(+). (2) (R)-1-aminopropan-2-ol + adenosylcob(III)yrate + ATP = adenosylcob(III)inamide + ADP + phosphate + H(+)
- CobY, GTP:adenosylcobinamide-phosphate guanylyltransferase (COG2266; EC 2.7.7.62): NATGR_RS13440 (WP_005577376.1, 189 aa)
  adenosylcob(III)inamide phosphate + GTP + H(+) = adenosylcob(III)inamide-GDP + diphosphate
- CobS, Cobalamin synthase CobS (adenosylcobinamide-GDP ribazoletransferase) (COG0368; EC 2.7.8.26): NATGR_RS13435 (WP_005577378.1, 253 aa)
  (1) alpha-ribazole + adenosylcob(III)inamide-GDP = adenosylcob(III)alamin + GMP + H(+). (2) alpha-ribazole 5'-phosphate + adenosylcob(III)inamide-GDP = adenosylcob(III)alamin 5'-phosphate + GMP + H(+)
- SirB, Sirohydrochlorin ferrochelatase (COG2138; EC 4.99.1.3): NATGR_RS00520 (WP_005579898.1, 313 aa), NATGR_RS00525 (WP_005579899.1, 410 aa)
  (1) Co-sirohydrochlorin + 2 H(+) = sirohydrochlorin + Co(2+). (2) Co-precorrin-2 + 3 H(+) = precorrin-2 + Co(2+)
- CbiG, Cobalt-precorrin 5A hydrolase (COG2073; EC 3.7.1.12): NATGR_RS00500 (WP_015233189.1, 323 aa)
  Co-precorrin-5A + H2O = Co-precorrin-5B + acetaldehyde + H(+)
- CobT, NaMN:DMB phosphoribosyltransferase (COG2038; EC 2.4.2.21): NATGR_RS13445 (WP_015233699.1, 335 aa)
  5,6-dimethylbenzimidazole + nicotinate beta-D-ribonucleotide = alpha-ribazole 5'-phosphate + nicotinate + H(+)
- CbiZ, Adenosylcobinamide hydrolase (COG1865; EC 3.5.1.90): NATGR_RS13455 (WP_005577371.1, 256 aa)
  adenosylcob(III)inamide + H2O = (R)-1-aminopropan-2-ol + adenosylcob(III)yrate
Not found in this genome: CobK (COG2099), CobT2 (COG4547), CobU (COG2087), CbiK (COG4822), CbiD (COG1903)
